Monobactam biosynthesis - Kosakonia styphnolobii
KEGG pathway ksy00261
Organism: Kosakonia styphnolobii (Prokaryotes > Bacteria > Enterobacteria > Kosakonia)
Derived from the reference map by orthology, which does not show that the pathway is active here.
Only part of this genome's gene assignments is listed here.
Class: Metabolism > Biosynthesis of other secondary metabolites

Reactions:
* L-Aspartate => 4-Phospho-L-aspartate. ATP + L-Aspartate <=> ADP + 4-Phospho-L-aspartate (R00480, EC 2.7.2.4). Catalysed by aspartate kinase: lysC (Q5705_12190); bifunctional aspartokinase / homoserine dehydrogenase 1: thrA (Q5705_13105).
* Sulfate => Adenylyl sulfate. ATP + Sulfate <=> Diphosphate + Adenylyl sulfate (R00529, EC 2.7.7.4). Catalysed by sulfate adenylyltransferase subunit 2: cysD (Q5705_16665).
* (2S,4S)-4-Hydroxy-2,3,4,5-tetrahydrodipicolinate => 2,3,4,5-Tetrahydrodipicolinate. 2,3,4,5-Tetrahydrodipicolinate + NAD+ + H2O <=> (2S,4S)-4-Hydroxy-2,3,4,5-tetrahydrodipicolinate + NADH + H+ (R04198, EC 1.17.1.8). Catalysed by 4-hydroxy-tetrahydrodipicolinate reductase: dapB (Q5705_13005).
* (2S,4S)-4-Hydroxy-2,3,4,5-tetrahydrodipicolinate => 2,3,4,5-Tetrahydrodipicolinate. 2,3,4,5-Tetrahydrodipicolinate + NADP+ + H2O <=> (2S,4S)-4-Hydroxy-2,3,4,5-tetrahydrodipicolinate + NADPH + H+ (R04199, EC 1.17.1.8). Catalysed by 4-hydroxy-tetrahydrodipicolinate reductase: dapB.

Other genes on the map:
* asd (Q5705_05350): aspartate-semialdehyde dehydrogenase [K00133; EC 1.2.1.11]
